EMBL GEMs Tropicibacter litoreus R37 CECT 7639, a genome-scale metabolic model of Tropicibacter litoreus R37 CECT 7639: subsystems with one or two reactions
The model file names no subsystems; reactions are grouped by the subsystem or pathway that their identifiers have in BiGG, VMH, KEGG or MetaCyc, so a group may be only a fragment of its pathway.

- CoA + 3-Oxoadipyl-CoA → Acetyl-CoA + Succinyl-CoA in the cytosol. 3-oxoadipyl-CoA thiolase (EC 2.3.1.174), encoded by WP_085794170.1 or WP_085794388.1 or WP_085797378.1.
Subsystem: Benzoate degradation

- 4-Aminobutanal + H2O + NADP+ → 4-Aminobutanoate + 2 H+ + NADPH in the cytosol. 4-Aminobutyraldehyde:NAD+ oxidoreductase (EC 1.2.1.3), encoded by WP_085797022.1.
Subsystem: Urea cycle and metabolism of amino groups

- N-Acetyl-D-glucosamine 6-phosphate ⇌ N-Acetyl-D-glucosamine 1-phosphate in the cytosol. Phosphoacetylglucosamine mutase (EC 5.4.2.3), no gene assigned.
Subsystem: Aminosugars metabolism

- (S)-2-Acetolactate + H+ → CO2 + R Acetoin in the cytosol. Acetolactate decarboxylase (EC 4.1.1.5), no gene assigned.
Subsystem: Carbohydrate Metabolism

- 5-amino-1-(5-phospho-D-ribosyl)imidazole + H2O → 4-Amino-5-hydroxymethyl-2-methylpyrimidine + Glycolaldehyde + 0.5 O2 + Phosphate in the cytosol. 4 amino 5 hydroxymethyl 2 methylpyrimidine synthetase, encoded by WP_085797305.1.
Subsystem: Coenzymes and prosthetic groups

- 5-amino-1-(5-phospho-D-ribosyl)imidazole + ATP + CO2 + H2O → 5-amino-1-(5-phospho-D-ribosyl)imidazole-4-carboxylate + ADP + 2 H+ + Phosphate in the cytosol. Phosphoribosylaminoimidazole carboxylase  ATP dependent, encoded by WP_085794753.1 and WP_085794754.1.
Subsystem: Purine metabolism (De novo)

- 5-amino-1-(5-phospho-D-ribosyl)imidazole + CO2 ⇌ 5-amino-1-(5-phospho-D-ribosyl)imidazole-4-carboxylate + H+ in the cytosol. Phosphoribosylaminoimidazole carboxylase (EC 4.1.1.21), encoded by WP_085794753.1 and WP_085794754.1.
Subsystem: IMP Biosynthesis

- 2-Oxoglutarate + D-Alanine ⇌ D-Glutamate + Pyruvate in the cytosol. D-alanine transaminase (EC 2.6.1.21), encoded by WP_085794216.1.
Subsystem: Stickland Reaction

- D-Glyceraldehyde + H+ + NADPH → Glycerol + NADP+ in the cytosol. Alcohol dehydrogenase  glycerol  NADP (EC 1.1.1.72), encoded by WP_085794685.1.
- D-Glyceraldehyde + H2O + NAD+ → (R)-Glycerate + 2 H+ + NADH in the cytosol. D-Glyceraldehyde dehydrogenase (EC 1.2.1.3), encoded by WP_085797022.1 or WP_085797921.1.
Subsystem: Glycerolipid metabolism

- Hydrogen peroxide + Methanol → Formaldehyde + 2 H2O in the cytosol. Peroxidase (multiple substrates) (EC 1.11.1.7), encoded by WP_085794628.1.
- Formaldehyde + H2O + NAD+ → Formate + 2 H+ + NADH in the cytosol. Aldehyde dehydrogenase  formaldehyde  NAD (EC 1.2.1.46), encoded by WP_085794455.1 or WP_085797921.1.
Subsystem: Redox Metabolism

- Betaine aldehyde + H2O + NAD+ → Glycine betaine + 2 H+ + NADH in the cytosol. Betaine-aldehyde dehydrogenase (EC 1.2.1.8), encoded by WP_085797197.1 or WP_085797921.1.
- Glycine + H+ + Lipoylprotein → CO2 + S Aminomethyldihydrolipoylprotein in the cytosol. Glycine-cleavage complex (EC 1.4.4.2), no gene assigned.
Subsystem: Glycine, serine and threonine metabolism

- Betaine aldehyde + H2O + NADP+ → Glycine betaine + 2 H+ + NADPH in the cytosol. Betaine-aldehyde dehydrogenase (EC 1.2.1.8), encoded by WP_085797197.1 or WP_085797921.1.
- H2O + Choline sulfate → Choline + H+ + Sulfate in the cytosol. CHOLINE-SULFATASE-RXN (EC 3.1.6.6), encoded by WP_085796120.1.
Subsystem: Alternate Carbon and Nitrogen source, Amines and Polyamines Metabolism

- Choline + FAD → Betaine aldehyde + FADH2 in the cytosol. Choline dehydrogenase  FAD dependent (EC 1.1.99.1), encoded by WP_085793920.1.
Subsystem: Other function

- DCMP + H+ + H2O ⇌ DUMP + Ammonium in the cytosol. DCMP deaminase (EC 3.5.4.12), encoded by WP_085794667.1.
- DUMP + H+ + 5,10-Methylenetetrahydrofolate + NADPH → DTMP + NADP+ + 5,6,7,8-Tetrahydrofolate in the cytosol. Thymidylate synthase (FAD dependent) (EC 2.1.1.148), encoded by WP_085796748.1.
Subsystem: Pyrimidine metabolism

- 2-Dehydro-3-deoxy-D-gluconate [extracellular space] + H+ [extracellular space] ⇌ 2-Dehydro-3-deoxy-D-gluconate [cytosol] + H+ [cytosol]. 2-dehydro-3-deoxy-D-gluconate transport via proton symport, reversible, no gene assigned.
- H+ [extracellular space] + D-Sorbitol [extracellular space] → H+ [cytosol] + D-Sorbitol [cytosol]. D sorbitol transport in via proton symport, encoded by WP_085794586.1.
Subsystem: Secondary transporters

- Dihydroneopterin → Glycolaldehyde + 2 Amino 4 hydroxy 6 hydroxymethyl 7 8 dihydropteridine in the cytosol. Dihydroneopterin aldolase, no gene assigned.
- 4-Aminobenzoate + 2 Amino 4 hydroxy 6 hydroxymethyl 7 8 dihydropteridine → Dihydropteroate + H2O in the cytosol. Dihydropteroate synthase, encoded by WP_085796847.1.
Subsystem: Folate biosynthesis

- CoA + 2 H2O + 1,2-Dihydroxy-1,2-dihydrophenylacetyl-CoA → (3S)-3-Hydroxyadipyl-CoA + Acetyl-CoA + H+ + H2 in the cytosol. 1,2-Dihydroxy-1,2-dihydrophenylacetyl-CoA Hydratase/Isomerase/Ketothiolase complex, encoded by WP_085794170.1 and WP_085794373.1 and WP_085794378.1.
Subsystem: Phenylacetyl-CoA pathway

- Formate + NAD+ → CO2 + NADH in the cytosol. Formate dehydrogenase (EC 1.2.1.2), encoded by (WP_085794591.1 and WP_085797361.1) or (WP_085797361.1 and WP_085797532.1).
Subsystem: Methane metabolism

- CO2 + H+ + Ferredoxin (reduced form 4:2) → Formate + Ferredoxin (oxidized form 4:2) in the cytosol. Formate Dehydrogenase(Ferredoxin dependent), encoded by WP_085794591.1 or WP_085795554.1.
Subsystem: Wood Ljungadhl Pathway

- H+ + NADP+ + 2 Reduced ferredoxin ⇌ NADPH + 2 Oxidized ferredoxin in the cytosol. Ferredoxin---NADP+ reductase (EC 1.18.1.2), no gene assigned.
Subsystem: Photosynthesis

- FAD [cytosol] + D-Gluconate [periplasm] ⇌ FADH2 [cytosol] + 2-Dehydro-D-gluconate [periplasm]. GADktpp (EC 1.1.99.3), no gene assigned.
Subsystem: Glycolysis

- 5,6,7,8-Tetrahydrofolate + S Aminomethyldihydrolipoylprotein → 5,10-Methylenetetrahydrofolate + Ammonium + Dihydrolipolprotein in the cytosol. Glycine cleavage complex (EC 2.1.2.10), encoded by WP_085794134.1 or WP_085795285.1 or WP_085797023.1 or (WP_085797023.1 and WP_085797523.1).
Subsystem: One carbon pool by folate

- H2O + Tryptophanyl-beta-D-glucuronide → D-Glucuronate + H+ + L-Tryptophan in the cytosol. Beta-glucuronidase (tryptophanyl), no gene assigned.
- L-Tryptophan + UDP-D-glucuronate ⇌ UDP + Tryptophanyl-beta-D-glucuronide in the cytosol. Glucuronosyltransferase (tryptophanyl), no gene assigned.
Subsystem: Galactose metabolism

- D-Glucarate [extracellular space] + H+ [extracellular space] ⇌ D-Glucarate [cytosol] + H+ [cytosol]. D-glucarate transport via proton symport, reversible, no gene assigned.
- 3-hydroxycinnamic acid [extracellular space] + H+ [extracellular space] ⇌ 3-hydroxycinnamic acid [cytosol] + H+ [cytosol]. 3-hydroxycinnamic acid transport via proton symport, reversible, no gene assigned.
Subsystem: Putative Transporters

- Glyoxylate + H+ + NADH → Glycolate + NAD+ in the cytosol. Glycolate dehydrogenase (NAD) (EC 1.1.1.79), encoded by WP_085794773.1 or WP_085796693.1 or WP_085797460.1.
- Glyoxylate + H+ + NADPH → Glycolate + NADP+ in the cytosol. Glycolate dehydrogenase (NADP) (EC 1.1.1.79), encoded by WP_085794773.1 or WP_085797460.1.
Subsystem: Glyoxylate Metabolism

- (R)-S-Lactoylglutathione ⇌ Reduced glutathione + Methylglyoxal in the cytosol. Glyoxalase I; Ni-dependent (EC 4.4.1.5), encoded by WP_085796745.1.
Subsystem: Calvin cycle/Pentose phosphate pathway

- Guanosine + H2O → Guanine + D-Ribose in the cytosol. Gnnuc (EC 3.2.2.8), encoded by WP_085795780.1.
Subsystem: Purine metabolism

- 2 Reduced glutathione + Hydrogen peroxide → Oxidized glutathione + 2 H2O in the cytosol. Glutathione peridoxase (EC 1.11.1.9), encoded by WP_085797765.1.
- ATP + 2 H2O + 5-Oxoproline → ADP + L-Glutamate + H+ + Phosphate in the cytosol. 5-Oxoproline amidohydrolase (ATP-hydrolysing) (ir) (EC 3.5.2.9), encoded by WP_085796571.1 or WP_085797207.1.
Subsystem: Glutathione metabolism

- Hydroxymethylglutaryl CoA → Acetoacetate + Acetyl-CoA in the cytosol. Hydroxymethylglutaryl-CoA lyase (EC 4.1.3.4), encoded by WP_085795123.1.
Subsystem: Terpenoid backbone biosynthesis

- Acetyl-CoA + 20 H+ + 7 Malonyl-CoA + 14 NADPH → 7 CO2 + 8 CoA + 6 H2O + Hexadecanoate (n-C16:0) + 14 NADP+ in the cytosol. B-ketoacyl synthetase (palmitate, n-C16:0) (EC 2.3.1.85), encoded by WP_085795566.1 and WP_085795809.1.
Subsystem: Fatty acid elongation

- Potassium [cytosol] + H+ [extracellular space] → H+ [cytosol] + Potassium [extracellular space]. Potassium transport out via proton antiport, encoded by WP_085796661.1 or WP_085796662.1 or WP_085796664.1 or WP_085796665.1 or WP_085796920.1.
- Nitrite [cytosol] → Nitrite [extracellular space]. Nitrite transport, extracellular, encoded by WP_085794224.1.
Subsystem: Channel-type facilitator

- D-Glucose 6-phosphate → 1D-myo-Inositol 1-phosphate in the cytosol. Myo Inositol 1 phosphate synthase (EC 5.5.1.4), encoded by WP_085796243.1 or WP_085796673.1.
Subsystem: Inositol phosphate metabolism

- CoA + NAD+ + Propanal ⇌ H+ + NADH + Propanoyl-CoA in the cytosol. Methylmalonate-semialdehyde dehydrogenase (propanol) (EC 1.2.1.87), encoded by WP_085795494.1.
Subsystem: 1 2 Propanediol Catabolism

- CoA + Malonate semialdehyde + NAD+ → Acetyl-CoA + CO2 + NADH in the cytosol. Methylmalonate-semialdehyde dehydrogenase (malonic semialdehyde) (EC 1.2.1.27), encoded by WP_085795494.1.
Subsystem: Inositol Metabolism

- H+ + Ammonia ⇌ Ammonium in the cytosol. Ammomnium proton dissociation, spontaneous (no gene).
Subsystem: Other

- ATP + H2O → ADP + H+ + Phosphate in the cytosol. Nucleoside-triphosphatase (ATP) (EC 3.6.4.9), encoded by WP_085794015.1 or WP_085796535.1 or WP_085797716.1.
- ATP + H2O → ADP + H+ + Phosphate in the cytosol. ATP maintenance requirement (EC 3.6.1.15, 3.6.1.3, 3.6.1.5), spontaneous (no gene).
Subsystem: Biomass and maintenance functions

- H+ + Pyruvate + Lipoamide → CO2 + S-Acetyldihydrolipoamide in the cytosol. Pyruvate dehydrogenase (lipoamide) (EC 1.2.4.1), encoded by WP_085795838.1.
- CoA + S-Acetyldihydrolipoamide ⇌ Acetyl-CoA + Dihydrolipoamide in the cytosol. Pyruvate dehydrogenase (dihydrolipoamide) reversible (EC 2.3.1.12), no gene assigned.
Subsystem: Gluconeogenesis

- H2 + O2 + Phenylacetyl-CoA → 1,2-Dihydroxy-1,2-dihydrophenylacetyl-CoA in the cytosol. Phenylacetyl-CoA oxygenase/reductase, encoded by WP_085794383.1 and WP_085794384.1 and WP_085794385.1 and WP_085794386.1 and WP_085794387.1.
Subsystem: Phenylalanine metabolism

- ATP + Diphosphate → ADP + Inorganic triphosphate in the cytosol. Polyphosphate kinase, encoded by WP_085796219.1.
- ATP + Phosphate → ADP + Diphosphate in the cytosol. Polyphosphate kinase, encoded by WP_085796219.1.
Subsystem: Respiration

- O2 + Pyridoxine → Hydrogen peroxide + Pyridoxal in the cytosol. Pyridoxine oxidase (EC 1.4.3.5), encoded by WP_085795675.1 or WP_085796385.1.
Subsystem: Vitamin B6 metabolism

- 2 Hydrogen peroxide + Pyridoxamine → 2 H2O + Ammonium + 0.5 O2 + Pyridoxal in the cytosol. Pyridoxal oxidase (EC 1.4.3.5), encoded by WP_085796385.1.
Subsystem: Pyridoxine Metabolism

- Isochorismate + Succinic semialdehyde → 2-Succinyl-6-hydroxy-2,4-cyclohexadiene-1-carboxylate + Pyruvate in the cytosol. SHCHCS, no gene assigned.
Subsystem: Cofactor Metabolism

- Pyruvate + L-Serine ⇌ L-Alanine + Hydroxypyruvate in the cytosol. Serine-pyruvate aminotransferase (EC 2.6.1.51), encoded by WP_085796859.1 or WP_085796902.1.
Subsystem: Alanine, aspartate and glutamate metabolism

- H+ + NADPH + Succinyl-CoA ⇌ CoA + NADP+ + Succinic semialdehyde in the cytosol. Succinyl-coA reductase (NADPH) (EC 1.2.1.76), encoded by WP_085798020.1.
Subsystem: Oxidoreduction of electron transfer metabolites

- ATP [cytosol] + H2O [cytosol] + Succinate [extracellular space] → ADP [cytosol] + H+ [cytosol] + Phosphate [cytosol] + Succinate [cytosol]. Succinate transport via ABC system, encoded by WP_085794164.1.
Subsystem: SUCC transport

- FADH2 + Ubiquinone → FAD + Ubiquinol in the cytosol. Succinate dehydrogenase cytochrome b, encoded by WP_085797932.1.
Subsystem: Energy Metabolism

- Hydrogen peroxide + Reduced thioredoxin → 2 H2O + Oxidized thioredoxin in the cytosol. Hydrogen peroxide reductase (thioredoxin) (EC 1.11.1.16), encoded by (WP_085795844.1 and WP_085797485.1) or (WP_085795844.1 and WP_085797653.1).
Subsystem: Cofactor and Prosthetic Group Metabolism

- ATP [cytosol] + H2O [cytosol] + L-Threonine [extracellular space] → ADP [cytosol] + H+ [cytosol] + Phosphate [cytosol] + L-Threonine [cytosol]. L-threonine transport via ABC system, encoded by (WP_085794502.1 and WP_085794503.1 and WP_085794504.1 and WP_085794558.1 and WP_085796248.1) or (WP_085794560.1 and WP_085794852.1 and WP_085795245.1 and WP_085795556.1 and WP_085796965.1).
Subsystem: ATP-driven transport

- 2-Oxoglutarate + L-Tryptophan ⇌ L-Glutamate + Indolepyruvate in the cytosol. Tryptophan transaminase (EC 2.6.1.27), encoded by WP_085793882.1 or WP_085793950.1 or WP_085794001.1 or WP_085795405.1 or WP_085795759.1 or WP_085797531.1 or WP_085798054.1.
Subsystem: Tryptophan metabolism

- H2O + UDP-N-acetyl-D-glucosamine → N-Acetyl-D-mannosamine + H+ + UDP in the cytosol. UDP-N-acetyl-D-glucosamine 2-epimerase (Hydrolysis) (EC 5.1.3.7), encoded by WP_085798127.1.
Subsystem: Aminosugar metabolism

- 2 H+ + H2O + Urea → CO2 + 2 Ammonium in the cytosol. Urease (EC 3.5.1.5), encoded by WP_085795241.1 and WP_085795242.1 and WP_085795243.1.
Subsystem: UREA CYCLE

- ATP [cytosol] + H2O [cytosol] + Urea [periplasm] → ADP [cytosol] + H+ [cytosol] + Phosphate [cytosol] + Urea [cytosol]. Urea transport via ABC system (periplasm), encoded by WP_085795244.1 and WP_085795246.1 and WP_085795247.1 and WP_085795248.1 and WP_085795569.1.
Subsystem: Transport, ABC system